Organism: Photorhabdus aegyptia. Proteins placed by automatic annotation (unreviewed entries).

Sub-pathway: 5-amino-1-(5-phospho-D-ribosyl)imidazole from N(2)-formyl-N(1)-(5-phospho-D-ribosyl)glycinamide
Step 1 of 2: phosphoribosylformylglycinamidine synthase (EC 6.3.5.3). Genes: purL (BA1DRAFT_01632, A0A022PHZ2)
  N(2)-formyl-N(1)-(5-phospho-beta-D-ribosyl)glycinamide + L-glutamine + ATP + H2O = 2-formamido-N(1)-(5-O-phospho-beta-D-ribosyl)acetamidine + L-glutamate + ADP + phosphate + H(+) [RHEA:17129]

Sub-pathway: 5-amino-1-(5-phospho-D-ribosyl)imidazole-4-carboxylate from 5-amino-1-(5-phospho-D-ribosyl)imidazole (N5-CAIR route)
Step 1 of 2: 5-(carboxyamino)imidazole ribonucleotide synthase (EC 6.3.4.18). Genes: purK (BA1DRAFT_00091, A0A022PNM6)
  5-amino-1-(5-phospho-beta-D-ribosyl)imidazole + hydrogencarbonate + ATP = 5-carboxyamino-1-(5-phospho-D-ribosyl)imidazole + ADP + phosphate + 2 H(+) [RHEA:19317]
Step 2 of 2: 5-(carboxyamino)imidazole ribonucleotide mutase (EC 5.4.99.18). Genes: purE (BA1DRAFT_00092, A0A022PMJ7)
  5-carboxyamino-1-(5-phospho-D-ribosyl)imidazole + H(+) = 5-amino-1-(5-phospho-D-ribosyl)imidazole-4-carboxylate [RHEA:13193]

Sub-pathway: 5-amino-1-(5-phospho-D-ribosyl)imidazole-4-carboxamide from 5-amino-1-(5-phospho-D-ribosyl)imidazole-4-carboxylate
Step 1 of 2: phosphoribosylaminoimidazolesuccinocarboxamide synthase (EC 6.3.2.6). Genes: purC (BA1DRAFT_02638, A0A022PGY0)
  5-amino-1-(5-phospho-D-ribosyl)imidazole-4-carboxylate + L-aspartate + ATP = (2S)-2-[5-amino-1-(5-phospho-beta-D-ribosyl)imidazole-4-carboxamido]succinate + ADP + phosphate + 2 H(+) [RHEA:22628]
Step 2 of 2: adenylosuccinate lyase (EC 4.3.2.2). Genes: BA1DRAFT_03468 (A0A022PGG4)
  (2S)-2-[5-amino-1-(5-phospho-beta-D-ribosyl)imidazole-4-carboxamido]succinate = 5-amino-1-(5-phospho-beta-D-ribosyl)imidazole-4-carboxamide + fumarate [RHEA:23920]
  N(6)-(1,2-dicarboxyethyl)-AMP = fumarate + AMP [RHEA:16853]

Sub-pathway: IMP from 5-formamido-1-(5-phospho-D-ribosyl)imidazole-4-carboxamide
Step 1 of 1: IMP cyclohydrolase (EC 3.5.4.10); phosphoribosylaminoimidazolecarboxamide formyltransferase (EC 2.1.2.3). Genes: purH (BA1DRAFT_03321, A0A022PEP2)
  IMP + H2O = 5-formamido-1-(5-phospho-D-ribosyl)imidazole-4-carboxamide [RHEA:18445]
  (6R)-10-formyltetrahydrofolate + 5-amino-1-(5-phospho-beta-D-ribosyl)imidazole-4-carboxamide = 5-formamido-1-(5-phospho-D-ribosyl)imidazole-4-carboxamide + (6S)-5,6,7,8-tetrahydrofolate [RHEA:22192]

Sub-pathway: N(1)-(5-phospho-D-ribosyl)glycinamide from 5-phospho-alpha-D-ribose 1-diphosphate
Step 1 of 2: amidophosphoribosyltransferase (EC 2.4.2.14). Genes: purF (BA1DRAFT_02227, A0A022PHW2)
  5-phospho-beta-D-ribosylamine + L-glutamate + diphosphate = 5-phospho-alpha-D-ribose 1-diphosphate + L-glutamine + H2O [RHEA:14905]
Step 2 of 2: phosphoribosylamine--glycine ligase (EC 6.3.4.13). Genes: purD (BA1DRAFT_03320, A0A022PI51)
  5-phospho-beta-D-ribosylamine + glycine + ATP = N(1)-(5-phospho-beta-D-ribosyl)glycinamide + ADP + phosphate + H(+) [RHEA:17453]

Sub-pathway: formate from 10-formyl-5,6,7,8-tetrahydrofolate
Step 1 of 1: formyltetrahydrofolate deformylase (EC 3.5.1.10). Genes: purU (BA1DRAFT_01291, A0A022PJ09)
  (6R)-10-formyltetrahydrofolate + H2O = (6S)-5,6,7,8-tetrahydrofolate + formate + H(+) [RHEA:19833]

Pathway: IMP biosynthesis via de novo pathway (purine metabolism) in Photorhabdus aegyptia.
